One subsystem of EMBL GEMs Caldimonas manganoxidans ATCC BAA 369, a genome-scale metabolic model of Caldimonas manganoxidans ATCC BAA 369: 6 reactions and 6 genes.
The model file names no subsystems; reactions are grouped by the subsystem or pathway that their identifiers have in BiGG, VMH, KEGG or MetaCyc, so a group may be only a fragment of its pathway.

- 3-(4-Hydroxyphenyl)pyruvate + O2 -> CO2 + Homogentisate in the cytosol. 4 Hydroxyphenylpyruvateoxygen oxidoreductase (EC 1.13.11.27), encoded by WP_019560518.1.
- O2 + Homogentisate -> H+ + 4 Maleylacetoacetate in the cytosol. Homogentisateoxygen 1 2 oxidoreductase  decyclizing (EC 1.13.11.5), encoded by WP_019560154.1.
- 4 Maleylacetoacetate -> 4 Fumarylacetoacetate in the cytosol. Maleylacetoacetate isomerase (EC 5.2.1.2), encoded by WP_019560716.1.
- H2O + 4 Fumarylacetoacetate -> Acetoacetate + Fumarate + H+ in the cytosol. Fumarylacetoacetase (EC 3.7.1.2), encoded by WP_019560155.1.
- H2O + NAD+ + 2-Hydroxy-5-carboxymethylmuconate-Semialdehyde -> 2 H+ + NADH + 5-Carboxymethyl-2-hydroxymuconate in the cytosol. 4 carboxy 2 hydroxymuconate 6 semialdehyde dehydrogenase (EC 1.2.1.60), no gene assigned.
- 2-Hydroxyhepta-2-4-dienedioate <-> 2-Oxohept-3-ene-1,7-dioate in the cytosol. 2-hydroxyhepta-2,4-diene-1,7-dioate isomerase, encoded by WP_019560715.1 or WP_019561906.1.

Subsystem: Tyrosine metabolism